Type II secretion/Type IV pili in Phototrophicus methaneseepsis ZRK33

Genome GCF_015500095.1 (Chloroflexota); 3 of 27 orthologous groups present.

- GspO, Type II secretion system/type IV prepilin peptidase GspO/PulO/PilD (COG1989): G4Y79_RS15590 (WP_195169198.1, 286 aa)
- FimV, Type IV pilus assembly protein FimV (COG3170): G4Y79_RS21375 (WP_195170278.1, 1392 aa)
- PilF, Type IV pilus assembly pilotin PilF, contains TPR repeats (COG3063): G4Y79_RS08690 (WP_195172498.1, 436 aa), G4Y79_RS11195 (WP_195172968.1, 179 aa), G4Y79_RS13500 (WP_195168802.1, 267 aa), G4Y79_RS16290 (WP_195169332.1, 1040 aa), G4Y79_RS21455 (WP_195170294.1, 1354 aa), G4Y79_RS23145 (WP_195170617.1, 565 aa), G4Y79_RS24205 (WP_195170818.1, 918 aa)
Not found in this genome: EpsS (COG6003), FimT (COG4970), GspC (COG3031), GspD (COG1450), GspE (COG2804), GspF (COG1459), GspL (COG4972), GspM (COG3166), GspN (COG6001), GspO (COG2165), GspS (COG6002), ComE (COG4796), PulJ (COG4795), PilO (COG3167), PilA (COG4969), PilE (COG4968), PilJ (COG6004), PilT (COG2805), PilV (COG4967), PilW (COG4966), PilX (COG4726), PilY1 (COG3419), PilX2 (COG6006), PilY2 (COG6005)
